Xylan degradation in Agaricus bisporus var. burnettii JB137-S8

Class: Glycan degradation. Proteins placed by automatic annotation (unreviewed entries).

Other members. Genes: AGABI1DRAFT_115475 (K5VRL4), AGABI1DRAFT_120267 (K5W0C8), AGABI1DRAFT_44028 (K5X1T9), AGABI1DRAFT_57801 (K5XAG7)
